UDP-N-acetyl-alpha-D-glucosamine biosynthesis in Zosterops lateralis melanops

Class: Nucleotide-sugar biosynthesis. Proteins placed by automatic annotation (unreviewed entries).

Sub-pathway: N-acetyl-alpha-D-glucosamine 1-phosphate from alpha-D-glucosamine 6-phosphate (route I)
Step 1 of 2: glucosamine-phosphate N-acetyltransferase (EC 2.3.1.4). Genes: ENSZLMG00000006438.1 (A0A8D2P7T4)
  D-glucosamine 6-phosphate + acetyl-CoA = N-acetyl-D-glucosamine 6-phosphate + CoA + H(+) [RHEA:10292]
Step 2 of 2: phosphoacetylglucosamine mutase (EC 5.4.2.3). Genes: ENSZLMG00000005257.1 (A0A8D2P1E9)
  N-acetyl-alpha-D-glucosamine 1-phosphate = N-acetyl-D-glucosamine 6-phosphate [RHEA:23804]

Sub-pathway: alpha-D-glucosamine 6-phosphate from D-fructose 6-phosphate
Step 1 of 1: glutamine--fructose-6-phosphate transaminase (isomerizing) (EC 2.6.1.16). Genes: ENSZLMG00000009475.1 (A0A8D2PF79), ENSZLMG00000011424.1 (A0A8D2PRM8)
  D-fructose 6-phosphate + L-glutamine = D-glucosamine 6-phosphate + L-glutamate [RHEA:13237]
